Glycolysis in Lujinxingia litoralis

Class: Carbohydrate degradation. Proteins placed by automatic annotation (unreviewed entries).

Sub-pathway: D-glyceraldehyde 3-phosphate and glycerone phosphate from D-glucose
Step 2 of 4: glucose-6-phosphate isomerase (EC 5.3.1.9). Genes: pgi (DL240_05300, A0A328C8A7)
  alpha-D-glucose 6-phosphate = beta-D-fructose 6-phosphate [RHEA:11816]
Step 3 of 4: 6-phosphofructokinase (EC 2.7.1.11). Genes: pfkA (DL240_08160, A0A328C6H7)
  beta-D-fructose 6-phosphate + ATP = beta-D-fructose 1,6-bisphosphate + ADP + H(+) [RHEA:16109]

Sub-pathway: D-glyceraldehyde 3-phosphate from glycerone phosphate
Step 1 of 1: triose-phosphate isomerase (EC 5.3.1.1). Genes: tpiA (DL240_13855, A0A328C5M3)
  D-glyceraldehyde 3-phosphate = dihydroxyacetone phosphate [RHEA:18585]

Sub-pathway: pyruvate from D-glyceraldehyde 3-phosphate
Step 2 of 5: phosphoglycerate kinase (EC 2.7.2.3). Genes: pgk (DL240_13850, A0A328C377)
  (2R)-3-phosphoglycerate + ATP = (2R)-3-phospho-glyceroyl phosphate + ADP [RHEA:14801]
Step 4 of 5: phosphopyruvate hydratase (EC 4.2.1.11). Genes: eno (DL240_06315, A0A328C737)
  (2R)-2-phosphoglycerate = phosphoenolpyruvate + H2O [RHEA:10164]
Step 5 of 5: pyruvate kinase (EC 2.7.1.40). Genes: pyk (DL240_05310, A0A328C9G3)
  pyruvate + ATP = phosphoenolpyruvate + ADP + H(+) [RHEA:18157]
